MapMan bin: Coenzyme metabolism > iron-sulfur cluster assembly machinery > plastidial SUF system > assembly phase > SUF-SE sulfur transfer complex
Species: Salvia bowleyana
Database: MapMan bin assignment (PLAZA 5.0)
Identifier: 7.11.1.1.2
Parent bin: Coenzyme metabolism > iron-sulfur cluster assembly machinery > plastidial SUF system > assembly phase
Child terms with annotated genes: Coenzyme metabolism > iron-sulfur cluster assembly machinery > plastidial SUF system > assembly phase > SUF-SE sulfur transfer complex > cysteine desulfurase component NFS2 (1); Coenzyme metabolism > iron-sulfur cluster assembly machinery > plastidial SUF system > assembly phase > SUF-SE sulfur transfer complex > component SUF-E1 (2); Coenzyme metabolism > iron-sulfur cluster assembly machinery > plastidial SUF system > assembly phase > SUF-SE sulfur transfer complex > cysteine desulfurase activator component SUF-E2/3 (3)

Coenzyme metabolism > iron-sulfur cluster assembly machinery > plastidial SUF system > assembly phase > SUF-SE sulfur transfer complex > cysteine desulfurase component NFS2 (1):
- SalBow5G3184

Coenzyme metabolism > iron-sulfur cluster assembly machinery > plastidial SUF system > assembly phase > SUF-SE sulfur transfer complex > component SUF-E1 (2):
- SalBow3G3879
- SalBow7G2944

Coenzyme metabolism > iron-sulfur cluster assembly machinery > plastidial SUF system > assembly phase > SUF-SE sulfur transfer complex > cysteine desulfurase activator component SUF-E2/3 (3):
- SalBow5G3182
- SalBow5G4295
- SalBow8G3721
